RNA biosynthesis > transcriptional regulation > C2C2 transcription factor superfamily > transcription factor (BBX-CO)
Durio zibethinus, MapMan bin assignment (PLAZA 5.0)

Identifier: 15.5.1.2
Parent bin: RNA biosynthesis > transcriptional regulation > C2C2 transcription factor superfamily

Genes assigned to this bin (33):
Duzib052G0302 Duzib052G0627 Duzib068G1015 Duzib084G0515 Duzib084G0623 Duzib132G0286 Duzib133G0242 Duzib133G0475 Duzib138G1222 Duzib138G1635 Duzib147G1069 Duzib147G1385 Duzib150G0335 Duzib150G0939 Duzib150G1212 Duzib168G0111 Duzib168G0679 Duzib168G1474 Duzib168G1827 Duzib170G0155 Duzib170G0177 Duzib187G0624 Duzib187G0898 Duzib187G1470 Duzib201G0001
Duzib205G0636 Duzib205G2060 Duzib211G0154 Duzib211G0353 Duzib248G0015 Duzib248G1208 Duzib251G0361 Duzib268G0221
